# Solute transport > carrier-mediated transport > MFS superfamily > SP family > polyol/monosaccharide transporter (PLT)

Organism: Lotus japonicus
Source: MapMan bin assignment (MapMan store resource 543)

Genes assigned to this bin (14):
lotjagi2g1v0391600, lotjagi3g1v0506600, lotjagi3g1v0515100, lotjagi3g1v0456100, lotjagi2g1v0391500, lotjagi2g1v0216700, lotjagi4g1v0115700, lotjagi4g1v0115900, lotjagi3g1v0443100, lotjagi5g1v0078900, lotjagi4g1v0116000, lotjagi2g1v0391400, lotjagi1g1v0570100, lotjagi6g1v0334900

Identifier: 24.2.2.1.7
Parent bin: Solute transport > carrier-mediated transport > MFS superfamily > SP family
